9544 (GEMsforTrophicLevels): Beta oxidation of even-chain fatty acids (peroxisomal)
Organism: Macaca mulatta
50 reactions and 9 genes.

1. HMR 3053 (HMR_3053)
   12,15,18,21-tetracosatetraenoyl-CoA + 11 CoA + 11 H2O + 11 NAD+ + 7 O2 => 12 acetyl-CoA + 11 H+ + 7 H2O2 + 11 NADH  (peroxisome)

2. HMR 3054 (HMR_3054)
   (9Z,12Z,15Z,18Z,21Z)-tetracosapentaenoyl-CoA + 11 CoA + 11 H2O + 11 NAD+ + 6 O2 => 12 acetyl-CoA + 11 H+ + 6 H2O2 + 11 NADH  (peroxisome)

3. HMR 3055 (HMR_3055)
   (9Z,12Z,15Z,18Z)-tetracosatetraenoyl-CoA + 11 CoA + 11 H2O + 11 NAD+ + 11 O2 => 12 acetyl-CoA + 3 H+ + 11 H2O2 + 11 NADH  (peroxisome)

4. Acyl Coenzyme A Oxidase (HMR_3057), EC 1.3.3.6
   hexacosanoyl-CoA + O2 => (2E)-hexacosenoyl-CoA + H2O2  (peroxisome)
   Genes: ACOX3 or ACOX1
   Evidence: PMID 7876265, 17458872

5. Enoyl Coenzyme A Hydratase (HMR_3058), EC 4.2.1.17
   (2E)-hexacosenoyl-CoA + H2O => 3-hydroxyhexacosanoyl-CoA  (peroxisome)
   Genes: HADHA and ECI2 and ECI1 and EHHADH
   Evidence: PMID 16385454, 8902629, 9089413

6. 3-Hydroxyacyl Coenzyme A Dehydrogenase (HMR_3059), EC 1.1.1.35, 1.1.1.211
   3-hydroxyhexacosanoyl-CoA + NAD+ => 3-oxohexacosanoyl-CoA + H+ + NADH  (peroxisome)
   Genes: ACAA1 and ENSMMUG00000017685 and EHHADH
   Evidence: PMID 16385454, 8902629, 9089413

7. HMR_3060, EC 2.3.1.16
   3-oxohexacosanoyl-CoA + CoA => acetyl-CoA + tetracosanoyl-CoA  (peroxisome)
   Genes: ACAA1 and MYO5B
   Evidence: PMID 1679347

8. Acyl Coenzyme A Oxidase (HMR_3062), EC 1.3.3.6
   O2 + tetracosanoyl-CoA => (2E)-tetracosenoyl-CoA + H2O2  (peroxisome)
   Genes: ACOX3 or ACOX1

9. Enoyl Coenzyme A Hydratase (HMR_3063), EC 4.2.1.17
   (2E)-tetracosenoyl-CoA + H2O => 3-hydroxytetracosanoyl-CoA  (peroxisome)
   Genes: HADHA and ECI2 and ECI1 and EHHADH

10. 3-Hydroxyacyl Coenzyme A Dehydrogenase (HMR_3064), EC 1.1.1.35, 1.1.1.211
   3-hydroxytetracosanoyl-CoA + NAD+ => 3-oxotetracosanoyl-CoA + H+ + NADH  (peroxisome)
   Genes: ACAA1 and ENSMMUG00000017685 and EHHADH

11. Acetyl Coenzyme A C-Acyltransferase (HMR_3065), EC 2.3.1.16
   3-oxotetracosanoyl-CoA + CoA => acetyl-CoA + docosanoyl-CoA  (peroxisome)
   Genes: ACAA1 and MYO5B

12. Acyl Coenzyme A Oxidase (HMR_3066), EC 1.3.3.6
   docosanoyl-CoA + O2 => (2E)-docosenoyl-CoA + H2O2  (peroxisome)
   Genes: ACOX3 or ACOX1

13. Enoyl Coenzyme A Hydratase (HMR_3067), EC 4.2.1.17
   (2E)-docosenoyl-CoA + H2O => 3-hydroxydocosanoyl-CoA  (peroxisome)
   Genes: HADHA and ECI2 and ECI1 and EHHADH

14. 3-Hydroxyacyl Coenzyme A Dehydrogenase (HMR_3068), EC 1.1.1.35, 1.1.1.211
   3-hydroxydocosanoyl-CoA + NAD+ => 3-oxodocosanoyl-CoA + H+ + NADH  (peroxisome)
   Genes: ACAA1 and ENSMMUG00000017685 and EHHADH

15. Acetyl Coenzyme A C-Acyltransferase (HMR_3069), EC 2.3.1.16
   3-oxodocosanoyl-CoA + CoA => acetyl-CoA + eicosanoyl-CoA  (peroxisome)
   Genes: ACAA1 and MYO5B

16. Acyl Coenzyme A Oxidase (HMR_3070), EC 1.3.3.6
   eicosanoyl-CoA + O2 => (2E)-eicosenoyl-CoA + H2O2  (peroxisome)
   Genes: ACOX3 or ACOX1

17. Enoyl Coenzyme A Hydratase (HMR_3071), EC 4.2.1.17
   (2E)-eicosenoyl-CoA + H2O => 3-hydroxyeicosanoyl-CoA  (peroxisome)
   Genes: HADHA and ECI2 and ECI1 and EHHADH

18. 3-Hydroxyacyl Coenzyme A Dehydrogenase (HMR_3072), EC 1.1.1.35, 1.1.1.211
   3-hydroxyeicosanoyl-CoA + NAD+ => 3-oxoeicosanoyl-CoA + H+ + NADH  (peroxisome)
   Genes: ACAA1 and ENSMMUG00000017685 and EHHADH

19. Acetyl Coenzyme A C-Acyltransferase (HMR_3073), EC 2.3.1.16
   3-oxoeicosanoyl-CoA + CoA => acetyl-CoA + stearoyl-CoA  (peroxisome)
   Genes: ACAA1 and MYO5B

20. HMR_3074, EC 1.3.3.6
   O2 + stearoyl-CoA => (2E)-octadecenoyl-CoA + H2O2  (peroxisome)
   Genes: ACOX3 or ACOX1

21. Enoyl Coenzyme A Hydratase (HMR_3075), EC 4.2.1.17
   (2E)-octadecenoyl-CoA + H2O => 3-hydroxyoctadecanoyl-CoA  (peroxisome)
   Genes: HADHA and ECI2 and ECI1 and EHHADH

22. 3-Hydroxyacyl Coenzyme A Dehydrogenase (HMR_3076), EC 1.1.1.35, 1.1.1.211
   3-hydroxyoctadecanoyl-CoA + NAD+ => 3-oxooctadecanoyl-CoA + H+ + NADH  (peroxisome)
   Genes: ACAA1 and ENSMMUG00000017685 and EHHADH

23. HMR_3077, EC 2.3.1.16
   3-oxooctadecanoyl-CoA + CoA => acetyl-CoA + palmitoyl-CoA  (peroxisome)
   Genes: ACAA1 and MYO5B

24. HMR_3078, EC 1.3.3.6
   O2 + palmitoyl-CoA => (2E)-hexadecenoyl-CoA + H2O2  (peroxisome)
   Genes: ACOX3 or ACOX1
   Evidence: PMID 17603022, 6240978, 7876265

25. HMR_3079, EC 4.2.1.17
   (2E)-hexadecenoyl-CoA + H2O => (S)-3-hydroxyhexadecanoyl-CoA  (peroxisome)
   Genes: HADHA and ECI2 and ECI1 and EHHADH
   Evidence: PMID 8012501, 8188243

26. HMR_3080, EC 1.1.1.35, 1.1.1.211
   (S)-3-hydroxyhexadecanoyl-CoA + NAD+ => 3-oxopalmitoyl-CoA + H+ + NADH  (peroxisome)
   Genes: ACAA1 and ENSMMUG00000017685 and EHHADH
   Evidence: PMID 10231530, 10329704, 1550553, 1651711, 7150615, 8188243, 8687463, 9553139

27. HMR_3081, EC 2.3.1.16
   3-oxopalmitoyl-CoA + CoA => acetyl-CoA + myristoyl-CoA  (peroxisome)
   Genes: ACAA1 and MYO5B
   Evidence: PMID 10706581, 1121274, 1679347, 3194209, 6378901, 8241273

28. HMR_3082, EC 1.3.3.6
   myristoyl-CoA + O2 => (2E)-tetradecenoyl-CoA + H2O2  (peroxisome)
   Genes: ACOX3 or ACOX1
   Evidence: PMID 17603022, 6240978, 7876265

29. HMR_3083, EC 4.2.1.17
   (2E)-tetradecenoyl-CoA + H2O => (S)-3-hydroxytetradecanoyl-CoA  (peroxisome)
   Genes: HADHA and ECI2 and ECI1 and EHHADH
   Evidence: PMID 8012501, 8188243

30. HMR_3084, EC 1.1.1.35, 1.1.1.211
   (S)-3-hydroxytetradecanoyl-CoA + NAD+ => 3-oxotetradecanoyl-CoA + H+ + NADH  (peroxisome)
   Genes: ACAA1 and ENSMMUG00000017685 and EHHADH
   Evidence: PMID 10231530, 10329704, 1550553, 1651711, 7150615, 8188243, 8687463, 9553139

31. HMR_3085, EC 2.3.1.16
   3-oxotetradecanoyl-CoA + CoA => acetyl-CoA + lauroyl-CoA  (peroxisome)
   Genes: ACAA1 and MYO5B
   Evidence: PMID 1121274, 1679347, 3194209, 6378901, 8241273

32. HMR_3086, EC 1.3.3.6
   lauroyl-CoA + O2 => (2E)-dodecenoyl-CoA + H2O2  (peroxisome)
   Genes: ACOX3 or ACOX1
   Evidence: PMID 17603022, 6240978, 7876265

33. HMR_3087, EC 4.2.1.17
   (2E)-dodecenoyl-CoA + H2O => (S)-3-hydroxydodecanoyl-CoA  (peroxisome)
   Genes: HADHA and ECI2 and ECI1 and EHHADH
   Evidence: PMID 8012501, 8188243

34. HMR_3088, EC 1.1.1.35, 1.1.1.211
   (S)-3-hydroxydodecanoyl-CoA + NAD+ => 3-oxododecanoyl-CoA + H+ + NADH  (peroxisome)
   Genes: ACAA1 and ENSMMUG00000017685 and EHHADH
   Evidence: PMID 10231530, 10329704, 1550553, 1651711, 7150615, 8188243, 8687463, 9553139

35. HMR_3089, EC 2.3.1.16
   3-oxododecanoyl-CoA + CoA => acetyl-CoA + decanoyl-CoA  (peroxisome)
   Genes: ACAA1 and MYO5B
   Evidence: PMID 1121274, 1679347, 3194209, 6378901, 8241273

36. HMR_3090, EC 1.3.3.6
   decanoyl-CoA + O2 => (2E)-decenoyl-CoA + H2O2  (peroxisome)
   Genes: ACOX3 or ACOX1
   Evidence: PMID 17603022, 6240978, 7876265

37. HMR_3091, EC 4.2.1.17
   (2E)-decenoyl-CoA + H2O => (S)-hydroxydecanoyl-CoA  (peroxisome)
   Genes: HADHA and ECI2 and ECI1 and EHHADH
   Evidence: PMID 8012501, 8188243

38. HMR_3092, EC 1.1.1.35, 1.1.1.211
   (S)-hydroxydecanoyl-CoA + NAD+ => 3-oxodecanoyl-CoA + H+ + NADH  (peroxisome)
   Genes: ACAA1 and ENSMMUG00000017685 and EHHADH
   Evidence: PMID 10231530, 10329704, 1550553, 1651711, 7150615, 8188243, 8687463, 9553139

39. HMR_3093, EC 2.3.1.16
   3-oxodecanoyl-CoA + CoA => acetyl-CoA + octanoyl-CoA  (peroxisome)
   Genes: ACAA1 and MYO5B
   Evidence: PMID 1121274, 1679347, 3194209, 6378901, 8241273

40. Acyl Coenzyme A Oxidase (HMR_3094), EC 1.3.3.6
   O2 + octanoyl-CoA => (2E)-octenoyl-CoA + H2O2  (peroxisome)
   Genes: ACOX3 or ACOX1
   Evidence: PMID 13295225, 3597357

41. Enoyl Coenzyme A Hydratase (HMR_3095), EC 4.2.1.17
   (2E)-octenoyl-CoA + H2O => (S)-hydroxyoctanoyl-CoA  (peroxisome)
   Genes: HADHA and ECI2 and ECI1 and EHHADH
   Evidence: PMID 8012501, 8188243, 13295248

42. 3-Hydroxyacyl Coenzyme A Dehydrogenase (HMR_3096), EC 1.1.1.35, 1.1.1.211
   (S)-hydroxyoctanoyl-CoA + NAD+ => 3-oxooctanoyl-CoA + H+ + NADH  (peroxisome)
   Genes: ACAA1 and ENSMMUG00000017685 and EHHADH
   Evidence: PMID 10231530, 10329704, 1550553, 1651711, 7150615, 8188243, 8687463, 9553139

43. Acetyl Coenzyme A C-Acyltransferase (HMR_3097), EC 2.3.1.16
   3-oxooctanoyl-CoA + CoA => acetyl-CoA + hexanoyl-CoA  (peroxisome)
   Genes: ACAA1 and MYO5B
   Evidence: PMID 1121274, 1679347, 3194209, 6378901, 8241273, 1550553

44. Acyl Coenzyme A Oxidase (HMR_3098), EC 1.3.3.6
   hexanoyl-CoA + O2 => (2E)-hexenoyl-CoA + H2O2  (peroxisome)
   Genes: ACOX3 or ACOX1
   Evidence: PMID 13295225, 3597357

45. Enoyl Coenzyme A Hydratase (HMR_3099), EC 4.2.1.17
   (2E)-hexenoyl-CoA + H2O => (S)-hydroxyhexanoyl-CoA  (peroxisome)
   Genes: HADHA and ECI2 and ECI1 and EHHADH
   Evidence: PMID 8012501, 8188243

46. 3-Hydroxyacyl Coenzyme A Dehydrogenase (HMR_3100), EC 1.1.1.35, 1.1.1.211
   (S)-hydroxyhexanoyl-CoA + NAD+ => 3-oxohexanoyl-CoA + H+ + NADH  (peroxisome)
   Genes: ACAA1 and ENSMMUG00000017685 and EHHADH
   Evidence: PMID 10231530, 10329704, 1550553, 1651711, 7150615, 8188243, 8687463, 9553139

47. Acetyl Coenzyme A C-Acyltransferase (HMR_3101), EC 2.3.1.16
   3-oxohexanoyl-CoA + CoA => acetyl-CoA + butyryl-CoA  (peroxisome)
   Genes: ACAA1 and MYO5B
   Evidence: PMID 10806397, 1121274, 1679347, 1735445, 1979337, 2048733, 3194209, 6378901, 8241273, 1550553

48. Acyl Coenzyme A Oxidase (HMR_3102), EC 1.3.3.6
   butyryl-CoA + O2 => crotonyl-CoA + H2O2  (peroxisome)
   Genes: ACOX3 or ACOX1
   Evidence: PMID 13295225, 3597357

49. HMR_3103, EC 4.2.1.17
   crotonyl-CoA + H2O => (S)-3-hydroxybutyryl-CoA  (peroxisome)
   Genes: HADHA and ECI2 and ECI1 and EHHADH
   Evidence: PMID 1735445, 8012501, 8188243, 13295248

50. HMR_3104, EC 1.1.1.35, 1.1.1.211
   (S)-3-hydroxybutyryl-CoA + NAD+ => acetoacetyl-CoA + H+ + NADH  (peroxisome)
   Genes: ACAA1 and ENSMMUG00000017685 and EHHADH
   Evidence: PMID 10231530, 10329704, 1651711, 1735445, 6773478, 7150615, 8188243, 8687463, 9553139

Genes: ACOX3, ACOX1, HADHA, ECI2, ECI1, EHHADH, ACAA1, ENSMMUG00000017685, MYO5B